# Secondary metabolism > terpenoids > cycloartenol biosynthesis

Organism: Tripterygium wilfordii
Source: MapMan bin assignment (PLAZA 5.0)

Secondary metabolism > terpenoids > cycloartenol biosynthesis > squalene synthase (2):
TWI79G0151, TWI31G0458

Secondary metabolism > terpenoids > cycloartenol biosynthesis > squalene epoxidase (6):
- TWI59G0897
- TWI56G0882
- TWI12G1432
- TWI14G1353
- TWI74G0978
- TWI14G1356

Secondary metabolism > terpenoids > cycloartenol biosynthesis > cycloartenol synthase (2):
- TWI63G1104
- TWI75G1227

Identifier: 9.1.5
Parent bin: Secondary metabolism > terpenoids
Child terms with annotated genes: Secondary metabolism > terpenoids > cycloartenol biosynthesis > squalene synthase (2); Secondary metabolism > terpenoids > cycloartenol biosynthesis > squalene epoxidase (6); Secondary metabolism > terpenoids > cycloartenol biosynthesis > cycloartenol synthase (2)
